MapMan bin: Lipid metabolism > fatty acid biosynthesis > plastidial fatty acid synthase (ptFAS) system > ketoacyl-ACP synthase (ptKAS) activities
Species: Schrenkiella parvula
Database: MapMan bin assignment (PLAZA 5.0)
Identifier: 5.1.4.2
Parent bin: Lipid metabolism > fatty acid biosynthesis > plastidial fatty acid synthase (ptFAS) system
Child terms with annotated genes: Lipid metabolism > fatty acid biosynthesis > plastidial fatty acid synthase (ptFAS) system > ketoacyl-ACP synthase (ptKAS) activities > ketoacyl-ACP synthase I (1); Lipid metabolism > fatty acid biosynthesis > plastidial fatty acid synthase (ptFAS) system > ketoacyl-ACP synthase (ptKAS) activities > ketoacyl-ACP synthase II (2); Lipid metabolism > fatty acid biosynthesis > plastidial fatty acid synthase (ptFAS) system > ketoacyl-ACP synthase (ptKAS) activities > ketoacyl-ACP synthase III (1)

Lipid metabolism > fatty acid biosynthesis > plastidial fatty acid synthase (ptFAS) system > ketoacyl-ACP synthase (ptKAS) activities > ketoacyl-ACP synthase I (1):
Sp2g11140

Lipid metabolism > fatty acid biosynthesis > plastidial fatty acid synthase (ptFAS) system > ketoacyl-ACP synthase (ptKAS) activities > ketoacyl-ACP synthase II (2):
Sp1g17170 Sp5g30100

Lipid metabolism > fatty acid biosynthesis > plastidial fatty acid synthase (ptFAS) system > ketoacyl-ACP synthase (ptKAS) activities > ketoacyl-ACP synthase III (1):
Sp2g02000
